A KEGG organism pathway
Organism: Streptomyces griseorubiginosus (Prokaryotes > Bacteria > Actinomycetota > Streptomyces)
The steps and any description are KEGG's general ones. This genome's genes are matched to them by orthology.

Reaction sequence 1 (genes listed for only part of it)
(1) GTP => Formamidopyrimidine nucleoside triphosphate. GTP + H2O <=> Formamidopyrimidine nucleoside triphosphate (R00428, EC 3.5.4.16). Catalysed by GTP cyclohydrolase IA: folE (DWG14_03781).
(2) Formamidopyrimidine nucleoside triphosphate => 2,5-Diaminopyrimidine nucleoside triphosphate. Formamidopyrimidine nucleoside triphosphate + H2O <=> 2,5-Diaminopyrimidine nucleoside triphosphate + Formate (R05046, EC 3.5.4.16). Catalysed by GTP cyclohydrolase IA: folE.
(3) 2,5-Diaminopyrimidine nucleoside triphosphate <=> 2,5-Diamino-6-(5'-triphosphoryl-3',4'-trihydroxy-2'-oxopentyl)-amino-4-oxopyrimidine (R05048, EC 3.5.4.16). Catalysed by GTP cyclohydrolase IA: folE.
(4) 2,5-Diamino-6-(5'-triphosphoryl-3',4'-trihydroxy-2'-oxopentyl)-amino-4-oxopyrimidine => 7,8-Dihydroneopterin 3'-triphosphate. 7,8-Dihydroneopterin 3'-triphosphate + H2O <=> 2,5-Diamino-6-(5'-triphosphoryl-3',4'-trihydroxy-2'-oxopentyl)-amino-4-oxopyrimidine (R04639, EC 3.5.4.16). Catalysed by GTP cyclohydrolase IA: folE.
(5) 7,8-Dihydroneopterin 3'-triphosphate => Dihydroneopterin phosphate. Reaction R04638. No gene is listed for this step.
(6) Dihydroneopterin phosphate => 7,8-Dihydroneopterin. Reaction R04621. No gene is listed for this step.
- Alternative to steps 5-6: 7,8-Dihydroneopterin 3'-triphosphate => 7,8-Dihydroneopterin. 7,8-Dihydroneopterin 3'-triphosphate + 3 H2O <=> 7,8-Dihydroneopterin + 3 Orthophosphate (R04620, EC 3.1.3.1). Catalysed by alkaline phosphatase D: phoD_1 (DWG14_05585), pld (DWG14_06266), phoD_2 (DWG14_07205).
(7) 7,8-Dihydroneopterin => 6-(Hydroxymethyl)-7,8-dihydropterin. 7,8-Dihydroneopterin <=> Glycolaldehyde + 6-(Hydroxymethyl)-7,8-dihydropterin (R03504, EC 4.1.2.25). Catalysed by 7,8-dihydroneopterin aldolase/epimerase/oxygenase: folB (DWG14_03777).
(8) 6-(Hydroxymethyl)-7,8-dihydropterin => 6-Hydroxymethyl-7,8-dihydropterin diphosphate. ATP + 6-(Hydroxymethyl)-7,8-dihydropterin <=> AMP + 6-Hydroxymethyl-7,8-dihydropterin diphosphate (R03503, EC 2.7.6.3). Catalysed by 2-amino-4-hydroxy-6-hydroxymethyldihydropteridine diphosphokinase: folK (DWG14_03778).
(9) From the product of step 7: 6-(Hydroxymethyl)-7,8-dihydropterin => Dihydropteroate. 6-(Hydroxymethyl)-7,8-dihydropterin + 4-Aminobenzoate <=> Dihydropteroate + H2O (R03066, EC 2.5.1.15). Catalysed by dihydropteroate synthase: folP1 (DWG14_03775).
(10) From the product of step 8: 6-Hydroxymethyl-7,8-dihydropterin diphosphate => Dihydropteroate. 6-Hydroxymethyl-7,8-dihydropterin diphosphate + 4-Aminobenzoate <=> Diphosphate + Dihydropteroate (R03067, EC 2.5.1.15). Catalysed by dihydropteroate synthase: folP1.
(11) Dihydropteroate => Dihydrofolate. ATP + Dihydropteroate + L-Glutamate <=> ADP + Orthophosphate + Dihydrofolate (R02237, EC 6.3.2.12, 6.3.2.17). Catalysed by dihydrofolate synthase / folylpolyglutamate synthase: folC (DWG14_05547).
(12) Dihydrofolate <=> Tetrahydrofolate. Reaction R00936 or R00939. No gene is listed for this step.

Reaction sequence 2 (genes listed for only part of it)
(1) GTP => (8S)-3',8-Cyclo-7,8-dihydroguanosine 5'-triphosphate. GTP + S-Adenosyl-L-methionine + Reduced acceptor <=> (8S)-3',8-Cyclo-7,8-dihydroguanosine 5'-triphosphate + 5'-Deoxyadenosine + L-Methionine + Acceptor (R09394, EC 4.1.99.22). Catalysed by GTP 3',8-cyclase: moaA2 (DWG14_06592).
(2) (8S)-3',8-Cyclo-7,8-dihydroguanosine 5'-triphosphate => Precursor Z. (8S)-3',8-Cyclo-7,8-dihydroguanosine 5'-triphosphate + H2O <=> Precursor Z + Diphosphate (R11372, EC 4.6.1.17). Catalysed by cyclic pyranopterin monophosphate synthase: moaC2 (DWG14_04876).
(3) Precursor Z => Molybdopterin. Precursor Z + 2 Thiocarboxy-[sulfur-carrier protein] <=> Molybdopterin + 2 Sulfur-carrier protein (R09395, EC 2.8.1.12). Catalysed by molybdopterin synthase catalytic subunit: moaE1 (DWG14_02945).
(4) Molybdopterin => Adenylated molybdopterin. Reaction R09726. No gene is listed for this step.
(5) Adenylated molybdopterin => Molybdoenzyme molybdenum cofactor. Adenylated molybdopterin + Molybdate <=> Molybdoenzyme molybdenum cofactor + AMP + H2O (R09735, EC 2.10.1.1). Catalysed by molybdopterin molybdotransferase: moeA (DWG14_04199), moaE2 (DWG14_04875).

Further reactions
- GTP => 2,5-Diamino-6-(5-phospho-D-ribosylamino)pyrimidin-4(3H)-one. GTP + 4 H2O <=> Formate + 2,5-Diamino-6-(5-phospho-D-ribosylamino)pyrimidin-4(3H)-one + 2 Orthophosphate (R00425, EC 3.5.4.25). Catalysed by GTP cyclohydrolase II: ribBA_1 (DWG14_01561), ribA (DWG14_04483); 3,4-dihydroxy 2-butanone 4-phosphate synthase / GTP cyclohydrolase II: ribBA_2 (DWG14_07051).
- 7,8-Dihydroneopterin => 7,8-Dihydroxanthopterin. 7,8-Dihydroneopterin + Oxygen <=> 7,8-Dihydroxanthopterin + Formate + Glycolaldehyde (R11037, EC 1.13.11.81). Catalysed by 7,8-dihydroneopterin aldolase/epimerase/oxygenase: folB.
- 7,8-Dihydroneopterin <=> 7,8-Dihydromonapterin (R11073, EC 5.1.99.8). Catalysed by 7,8-dihydroneopterin aldolase/epimerase/oxygenase: folB.
- Tetrahydrofolate <=> THF-L-glutamate. ATP + Tetrahydrofolate + L-Glutamate <=> ADP + Orthophosphate + THF-L-glutamate (R00942, EC 6.3.2.17). Catalysed by dihydrofolate synthase / folylpolyglutamate synthase: folC.
- 4a-Hydroxytetrahydrobiopterin => Dihydrobiopterin. 4a-Hydroxytetrahydrobiopterin <=> Dihydrobiopterin + H2O (R04734, EC 4.2.1.96). Catalysed by 4a-hydroxytetrahydrobiopterin dehydratase: DWG14_01669.
- Chorismate => 4-Amino-4-deoxychorismate. Chorismate + L-Glutamine <=> 4-Amino-4-deoxychorismate + L-Glutamate (R01716, EC 2.6.1.85). Catalysed by para-aminobenzoate synthetase component II: trpG (DWG14_04229); para-aminobenzoate synthetase component I: pabB (DWG14_06944).
- THF-polyglutamate <=> THF-polyglutamate. ATP + THF-polyglutamate(n) + L-Glutamate <=> ADP + Orthophosphate + THF-polyglutamate(n+1) (R04241, EC 6.3.2.17). Catalysed by dihydrofolate synthase / folylpolyglutamate synthase: folC.

Name of this pathway: Folate biosynthesis - Streptomyces griseorubiginosus
KEGG pathway sge00790
Class: Metabolism > Metabolism of cofactors and vitamins
